Organism: Cellulomonas gilvus ATCC 13127. Proteins placed by automatic annotation (unreviewed entries).

Member: purine-nucleoside phosphorylase (EC 2.4.2.1). Genes: Celgi_2509 (F8A2L5)
  a purine 2'-deoxy-D-ribonucleoside + phosphate = a purine nucleobase + 2-deoxy-alpha-D-ribose 1-phosphate [RHEA:36431]

Pathway: purine nucleoside salvage (purine metabolism) in Cellulomonas gilvus ATCC 13127.
